A KEGG organism pathway
Organism: Bactrocera dorsalis (oriental fruit fly) (Eukaryotes > Animals > Insects > Diptera)
Derived from the reference map by orthology, which does not show that the pathway is active here.

## Reactions
Succinate + Quinone => Fumarate + Hydroquinone. Quinone + Succinate <=> Hydroquinone + Fumarate (R02164, EC 1.3.5.1). Catalysed by succinate dehydrogenase (ubiquinone) flavoprotein subunit: SdhA (105228669), 105228673; succinate dehydrogenase (ubiquinone) iron-sulfur subunit: SdhBL (105228335), SdhB (105230673); succinate dehydrogenase (ubiquinone) cytochrome b560 subunit: SdhC (105230269); succinate dehydrogenase (ubiquinone) membrane anchor subunit: SdhD (105226732).
Ubiquinone + NADH + H+ => Ubiquinol + NAD+. Ubiquinone + NADH + H+ + 4 H+ <=> Ubiquinol + NAD+ + 4 H+ (R11945, EC 7.1.1.2). Catalysed by NADH-ubiquinone oxidoreductase chain 1: ND1 (4657581); NADH-ubiquinone oxidoreductase chain 2: ND2 (4657582); NADH-ubiquinone oxidoreductase chain 3: ND3 (4657571); NADH-ubiquinone oxidoreductase chain 4: 125780289, ND4 (4657570); NADH-ubiquinone oxidoreductase chain 4L: ND4L (4657578); NADH-ubiquinone oxidoreductase chain 5: 125780313, ND5 (4657576); NADH-ubiquinone oxidoreductase chain 6: ND6 (4657579), 125779684; NADH dehydrogenase (ubiquinone) Fe-S protein 1: ND-75 (105228229); NADH dehydrogenase (ubiquinone) Fe-S protein 2: ND-49 (105233130), ND-49L (105229603); NADH dehydrogenase (ubiquinone) Fe-S protein 3: ND-30 (105224477); NADH dehydrogenase (ubiquinone) Fe-S protein 7: ND-20 (105228231); NADH dehydrogenase (ubiquinone) Fe-S protein 8: ND-23 (105225981); NADH dehydrogenase (ubiquinone) flavoprotein 1: ND-51 (105227337), 105223380; NADH dehydrogenase (ubiquinone) flavoprotein 2: ND-24 (105222868).
Ubiquinone + Succinate <=> Ubiquinol + Fumarate (R13223, EC 1.3.5.1). Catalysed by succinate dehydrogenase (ubiquinone) flavoprotein subunit: SdhA, 105228673; succinate dehydrogenase (ubiquinone) iron-sulfur subunit: SdhBL, SdhB.

## Other genes on the map
ND-18 (105226165): NADH dehydrogenase [ubiquinone] iron-sulfur protein 4, mitochondrial [K03937]
ND-15 (105229292): NADH dehydrogenase [ubiquinone] iron-sulfur protein 5 [K03938]
105232480: NADH dehydrogenase [ubiquinone] iron-sulfur protein 6, mitochondrial [K03939]
105232485: NADH dehydrogenase [ubiquinone] iron-sulfur protein 6, mitochondrial [K03939]
ND-MWFE (105233844): uncharacterized protein LOC105233844 [K03945]
ND-B8 (105223694): NADH dehydrogenase [ubiquinone] 1 alpha subcomplex subunit 2 [K03946]
ND-MLRQ (105232992): cytochrome c oxidase subunit NDUFA4 [K03948]
ND-13B (105222452): NADH dehydrogenase [ubiquinone] 1 alpha subcomplex subunit 5 [K03949]
ND-B14 (105226702): NADH dehydrogenase [ubiquinone] 1 alpha subcomplex subunit 6 [K03950]
ND-B14.5A (105232009): NADH dehydrogenase [ubiquinone] 1 alpha subcomplex subunit 7 [K03951]
ND-19 (105225368): NADH dehydrogenase [ubiquinone] 1 alpha subcomplex subunit 8 [K03952]
ND-39 (105229484): NADH dehydrogenase [ubiquinone] 1 alpha subcomplex subunit 9, mitochondrial [K03953]
ND-42 (105230360): NADH dehydrogenase [ubiquinone] 1 alpha subcomplex subunit 10, mitochondrial [K03954]
ND-ACP (105232863): acyl carrier protein, mitochondrial isoform X1 [K03955]
ND-B14.7 (105230635): uncharacterized protein LOC105230635 [K03956]
ND-B17.2 (105232515): probable NADH dehydrogenase [ubiquinone] 1 alpha subcomplex subunit 12 [K11352]
ND-B16.6 (105230379): NADH dehydrogenase [ubiquinone] 1 alpha subcomplex subunit 13 [K11353]
ND-MNLL (105224238): NADH dehydrogenase [ubiquinone] 1 beta subcomplex subunit 1 [K03957]
ND-B12 (105224540): NADH dehydrogenase [ubiquinone] 1 beta subcomplex subunit 3 [K03959]
ND-B15 (105228405): uncharacterized protein LOC105228405 [K03960]
ND-SGDH (105227131): NADH dehydrogenase [ubiquinone] 1 beta subcomplex subunit 5, mitochondrial [K03961]
ND-B17 (105229084): uncharacterized protein LOC105229084 [K03962]
ND-B18 (105223176): NADH dehydrogenase [ubiquinone] 1 beta subcomplex subunit 7 [K03963]
ND-ASHI (105233469): NADH dehydrogenase [ubiquinone] 1 beta subcomplex subunit 8, mitochondrial [K03964]
ND-B22 (105232325): NADH dehydrogenase [ubiquinone] 1 beta subcomplex subunit 9 [K03965]
ND-PDSW (105229289): NADH dehydrogenase [ubiquinone] 1 beta subcomplex subunit 10 [K03966]
NP15.6 (109579182): NADH dehydrogenase [ubiquinone] 1 beta subcomplex subunit 11, mitochondrial [K11351]
ND-B14.5B (105229215): NADH dehydrogenase [ubiquinone] 1 subunit C2 [K03968]
RFeSP (105232363): cytochrome b-c1 complex subunit Rieske, mitochondrial [K00411; EC 7.1.1.8]
105230240: cytochrome b-c1 complex subunit Rieske, mitochondrial [K00411; EC 7.1.1.8]
125780307: LOW QUALITY PROTEIN: cytochrome b-like [K00412]
CYTB (4657580): cytochrome b [K00412]
Cyt-c1 (105233695): cytochrome c1, heme protein, mitochondrial [K00413]
UQCR-C2 (105230078): cytochrome b-c1 complex subunit 2, mitochondrial [K00415]
105228188: cytochrome b-c1 complex subunit 6, mitochondrial [K00416]
UQCR-Q (105233525): cytochrome b-c1 complex subunit 8 [K00418]
ox (125777892): cytochrome b-c1 complex subunit 9 [K00419]
UQCR-6.4 (105224671): uncharacterized protein LOC105224671 [K00420]
105224118: protoheme IX farnesyltransferase, mitochondrial isoform X1 [K02257; EC 2.5.1.141]
COX3 (4657572): cytochrome c oxidase subunit III [K02262]
125779548: LOW QUALITY PROTEIN: cytochrome c oxidase subunit 3-like [K02262]
COX1 (4657575): cytochrome c oxidase subunit I [K02256; EC 7.1.1.9]
125777761: LOW QUALITY PROTEIN: cytochrome c oxidase subunit 1-like [K02256; EC 7.1.1.9]
COX2 (4657574): cytochrome c oxidase subunit II [K02261]
COX4 (105232394): cytochrome c oxidase subunit 4 isoform 1, mitochondrial [K02263]
105221883: cytochrome c oxidase subunit 4 isoform 1, mitochondrial [K02263]
105226066: cytochrome c oxidase subunit 5A, mitochondrial [K02264]
105226068: cytochrome c oxidase subunit 5A, mitochondrial [K02264]
105232361: cytochrome c oxidase subunit 5B, mitochondrial [K02265]
105232364: cytochrome c oxidase subunit 5B, mitochondrial [K02265]
105233420: uncharacterized protein LOC105233420 isoform X1 [K02266]
levy (105230504): cytochrome c oxidase subunit 6A, mitochondrial [K02266]
125775251: uncharacterized protein LOC125775251 [K02267]
105229776: cytochrome c oxidase subunit 6B2 [K02267]
cype (105224872): cytochrome c oxidase subunit 6C [K02268]
COX6CL (125778287): cytochrome c oxidase subunit 6C [K02268]
COX7A (105231067): cytochrome c oxidase subunit 7A, mitochondrial [K02270]
105229962: cytochrome c oxidase subunit 7C, mitochondrial [K02272]
COX8 (105229477): uncharacterized protein LOC105229477 [K02273]
Cox11 (105224722): cytochrome c oxidase assembly protein COX11, mitochondrial [K02258]
105228167: cytochrome c oxidase assembly protein COX15 homolog [K02259; EC 1.17.99.9]
105233537: cytochrome c-2 [K08738]
Cyt-c-p (105233538): cytochrome c-2 [K08738]
blw (105229678): ATP synthase subunit alpha, mitochondrial [K02132]
105223461: ATP synthase subunit beta, mitochondrial [K02133; EC 7.1.2.2]
105233254: ATP synthase subunit beta, mitochondrial isoform X1 [K02133; EC 7.1.2.2]
105224844: ATP synthase subunit beta, mitochondrial [K02133; EC 7.1.2.2]
ATPsyngamma (105222565): ATP synthase subunit gamma, mitochondrial [K02136]
ATPsyndelta (105228336): ATP synthase subunit delta, mitochondrial [K02134]
sun (105223190): protein stunted [K02135]
ATPsynO (105225998): ATP synthase subunit O, mitochondrial [K02137]
ATP6 (4657577): ATP synthase F0 subunit 6 [K02126]
ATPsynB (105226437): ATP synthase subunit b, mitochondrial [K02127]
ATPsynC (105232504): ATP synthase lipid-binding protein, mitochondrial [K02128]
ATPsynD (105226383): ATP synthase subunit d, mitochondrial [K02138]
ATPsynE (105233788): ATP synthase subunit e, mitochondrial [K02129]
ATPsynF (105223048): putative ATP synthase subunit f, mitochondrial [K02130]
ATPsynG (105227030): ATP synthase subunit g, mitochondrial [K02140]
ATPsynCF6 (105231895): ATP synthase-coupling factor 6, mitochondrial [K02131]
ATP8 (4657573): ATP synthase F0 subunit 8 [K02125]
105230728: V-type proton ATPase catalytic subunit A [K02145; EC 7.1.2.2]
105230732: V-type proton ATPase catalytic subunit A [K02145; EC 7.1.2.2]
105230813: V-type proton ATPase catalytic subunit A [K02145; EC 7.1.2.2]
Vha55 (105232543): V-type proton ATPase subunit B [K02147]
Vha44 (105227744): V-type proton ATPase subunit C isoform X1 [K02148]
105232044: V-type proton ATPase subunit D 1 [K02149]
105226409: V-type proton ATPase subunit D 2 [K02149]
Vha26 (105230466): V-type proton ATPase subunit E [K02150]
115066601: V-type proton ATPase subunit F [K02151]
Vha14-1 (105229409): V-type proton ATPase subunit F 1 isoform X2 [K02151]
105232161: V-type proton ATPase subunit G [K02152]
105227429: V-type proton ATPase subunit G 1 [K02152]
Vha13 (105230911): V-type proton ATPase subunit G [K02152]
VhaSFD (105233539): V-type proton ATPase subunit H isoform X1 [K02144]
105231748: V-type proton ATPase 116 kDa subunit a 1 [K02154]
Vha100-1 (105227547): V-type proton ATPase 116 kDa subunit a 1 isoform X2 [K02154]
105231749: V-type proton ATPase 116 kDa subunit a 1 [K02154]
Vha100-5 (105227818): V-type proton ATPase 116 kDa subunit a 1 [K02154]
Vha100-3 (105230552): V-type proton ATPase 116 kDa subunit a 1 [K02154]
105231750: V-type proton ATPase 116 kDa subunit a1-like [K02154]
Vha16-1 (105230160): V-type proton ATPase 16 kDa proteolipid subunit c [K02155]
VhaPPA1-1 (105230274): V-type proton ATPase 21 kDa proteolipid subunit c'' [K03661]
VhaAC39-1 (105224126): V-type proton ATPase subunit d 1 [K02146]
VhaM9.7-a (105227495): V-type proton ATPase subunit e [K02153]
VhaM9.7-b (105229479): V-type proton ATPase subunit e [K02153]
VhaAC45 (105225418): V-type proton ATPase subunit S1 [K03662]
105231147: V-type proton ATPase subunit S1 [K03662]
Nurf-38 (105222430): inorganic pyrophosphatase [K11726; EC 3.6.1.1]

Name of this pathway: Oxidative phosphorylation - Bactrocera dorsalis (oriental fruit fly)
KEGG pathway bdr00190
Class: Metabolism > Energy metabolism

## Modules complete in this genome
NADH:ubiquinone oxidoreductase, mitochondria (M00142)
NADH dehydrogenase (ubiquinone) Fe-S protein/flavoprotein complex, mitochondria (M00143)
Succinate dehydrogenase (ubiquinone) (M00148)
Cytochrome bc1 complex respiratory unit (M00151)
F-type ATPase, eukaryotes (M00158)
V-type ATPase, eukaryotes (M00160)
